Phosphatidylcholine biosynthesis in Sporothrix brasiliensis 5110

Class: Phospholipid metabolism. Proteins placed by automatic annotation (unreviewed entries).

Member: phosphatidylethanolamine N-methyltransferase (EC 2.1.1.17). Genes: SPBR_00122 (A0A0C2EUH6)
  a 1,2-diacyl-sn-glycero-3-phosphoethanolamine + S-adenosyl-L-methionine = a 1,2-diacyl-sn-glycero-3-phospho-N-methylethanolamine + S-adenosyl-L-homocysteine + H(+) [RHEA:11164]
Member: phosphatidyl-N-methylethanolamine N-methyltransferase (EC 2.1.1.71). Genes: SPBR_03144 (A0A0C2J684)
  a 1,2-diacyl-sn-glycero-3-phospho-N-methylethanolamine + S-adenosyl-L-methionine = a 1,2-diacyl-sn-glycero-3-phospho-N,N-dimethylethanolamine + S-adenosyl-L-homocysteine + H(+) [RHEA:32735]
  a 1,2-diacyl-sn-glycero-3-phospho-N,N-dimethylethanolamine + S-adenosyl-L-methionine = a 1,2-diacyl-sn-glycero-3-phosphocholine + S-adenosyl-L-homocysteine + H(+) [RHEA:32739]
